Organism: Ifrita kowaldi. Proteins placed by automatic annotation (unreviewed entries).

Other members. Genes: Nsmce2 (IFRKOW_R05157, A0A7K6PFJ8), Pias2 (IFRKOW_R06837, A0A7K6PSH1), Pias1 (IFRKOW_R11453, A0A7K6PZT1)

Pathway: protein sumoylation (protein modification) in Ifrita kowaldi.
